MapMan bin: Nutrient uptake > nitrogen assimilation
Species: Schrenkiella parvula
Database: MapMan bin assignment (PLAZA 5.0)
Identifier: 25.1
Parent bin: Nutrient uptake
Child terms with annotated genes: Nutrient uptake > nitrogen assimilation > systemic nitrogen signalling (15); Nutrient uptake > nitrogen assimilation > nitrate uptake system (19); Nutrient uptake > nitrogen assimilation > nitrate assimilation (3); Nutrient uptake > nitrogen assimilation > ammonium assimilation (9); Nutrient uptake > nitrogen assimilation > glutamate deamination (4); Nutrient uptake > nitrogen assimilation > aspartate aminotransferase (6)

Nutrient uptake > nitrogen assimilation > systemic nitrogen signalling (15):
Sp2g29840, Sp1g05560, Sp4g02430, Sp2g29850, Sp4g02445, Sp5g27270, Sp4g29790, Sp1g27350, Sp2g29860, Sp2g29845, Sp4g13090, Sp5g11610, Sp5g00560, Sp6g10770, Sp4g17830

Nutrient uptake > nitrogen assimilation > nitrate uptake system (19):
- Sp5g16200
- Sp5g29860
- Sp2g00220
- Sp6g29460
- Sp1g10790
- Sp4g26930
- Sp7g22700
- Sp1g11510
- Sp5g16190
- Sp2g15030
- Sp6g22350
- Sp5g23770
- Sp6g22360
- Sp1g00160
- SpUn1576_0010
- Sp7g21990
- Sp6g12300
- Sp1g11810
- Sp1g22660

Nutrient uptake > nitrogen assimilation > nitrate assimilation (3):
- Sp1g31260
- Sp5g32930
- Sp3g28890

Nutrient uptake > nitrogen assimilation > ammonium assimilation (9):
- Sp1g35420
- Sp4g23520
- Sp5g21260
- Sp7g06630
- Sp6g15593
- Sp6g27590
- Sp3g15940
- Sp6g38610
- Sp7g04500

Nutrient uptake > nitrogen assimilation > glutamate deamination (4):
Sp1g38360, Sp3g02880, Sp6g26150, Sp6g35430

Nutrient uptake > nitrogen assimilation > aspartate aminotransferase (6):
Sp4g13460, Sp7g29790, Sp2g01800, Sp2g01810, Sp6g32080, Sp6g24830
